Pentose phosphate pathway in Schleiferilactobacillus harbinensis NSMJ42

Genome GCF_008694105.1 (Bacilli); 5 of 8 orthologous groups present.

- Zwf, Glucose-6-phosphate dehydrogenase (COG0364; EC 1.1.1.49): FMM01_RS06225 (WP_150391932.1, 492 aa)
  D-glucose 6-phosphate + NADP(+) = 6-phospho-D-glucono-1,5-lactone + NADPH + H(+)
- Pgl, 6-phosphogluconolactonase (COG0363; EC 3.1.1.31): FMM01_RS13720 (WP_027829280.1, 235 aa)
  6-phospho-D-glucono-1,5-lactone + H2O = 6-phospho-D-gluconate + H(+)
- Gnd, 6-phosphogluconate dehydrogenase (COG0362; EC 1.1.1.44): FMM01_RS05785 (WP_027828472.1, 473 aa)
  6-phospho-D-gluconate + NADP(+) = D-ribulose 5-phosphate + CO2 + NADPH
- Rpe, Ribulose-5-phosphate 3-epimerase (COG0036; EC 5.1.3.1): FMM01_RS05475 (WP_146994387.1, 218 aa)
  D-ribulose 5-phosphate = D-xylulose 5-phosphate
- RpiA, Ribose 5-phosphate isomerase A (COG0120; EC 5.3.1.6): FMM01_RS07170 (WP_150393248.1, 231 aa), FMM01_RS13865 (WP_150392917.1, 221 aa)
  aldehydo-D-ribose 5-phosphate = D-ribulose 5-phosphate
Not found in this genome: RpiB (COG0698), TktA (COG0021), TalB (COG0176)
